Pyridoxal 5'-phosphate biosynthesis in Nocardia cyriacigeorgica GUH-2

Class: Cofactor biosynthesis. Proteins placed by automatic annotation (unreviewed entries).

Member: pyridoxal 5'-phosphate synthase (glutamine hydrolyzing) (EC 4.3.3.6). Genes: pdxS (NOCYR_3604, H6R280)
  aldehydo-D-ribose 5-phosphate + D-glyceraldehyde 3-phosphate + L-glutamine = pyridoxal 5'-phosphate + L-glutamate + phosphate + 3 H2O + H(+) [RHEA:31507]
Member: pyridoxal 5'-phosphate synthase (glutamine hydrolyzing) (EC 4.3.3.6); glutaminase (EC 3.5.1.2). Genes: pdxT (NOCYR_3601, H6R277)
  aldehydo-D-ribose 5-phosphate + D-glyceraldehyde 3-phosphate + L-glutamine = pyridoxal 5'-phosphate + L-glutamate + phosphate + 3 H2O + H(+) [RHEA:31507]
  L-glutamine + H2O = L-glutamate + NH4(+) [RHEA:15889]
